Nitrogen metabolism in Pterulicium gracile

Class: Energy metabolism. Proteins placed by automatic annotation (unreviewed entries).

Member: glutamate synthase (NADH) (EC 1.4.1.14). Genes: BDV98DRAFT_520856 (A0A5C3R404)
  2 L-glutamate + NAD(+) = L-glutamine + 2-oxoglutarate + NADH + H(+) [RHEA:13753]
